Organism: Gossypium hirsutum
Source: MapMan bin assignment (PLAZA 5.0)

MRE11-RAD50-NBS1 (MRN) complex (8):
Gohir.A02G019100 Gohir.A04G025700 Gohir.A04G026000 Gohir.A12G053000 Gohir.D01G056400 Gohir.D02G022400 Gohir.D05G362100 Gohir.D12G051500

Regulatory protein for RAD50 nuclear import (2):
Gohir.A03G136500, Gohir.D02G159700

SsDNA endonuclease (2):
Gohir.A11G160200, Gohir.D11G166400

MapMan bin: Cell cycle organisation > mitosis and meiosis > meiotic recombination > meiotic double strand break processing
Identifier: 13.3.5.3
Parent bin: Cell cycle organisation > mitosis and meiosis > meiotic recombination
Child terms with annotated genes: Cell cycle organisation > mitosis and meiosis > meiotic recombination > meiotic double strand break processing > MRE11-RAD50-NBS1 (MRN) complex (8); Cell cycle organisation > mitosis and meiosis > meiotic recombination > meiotic double strand break processing > regulatory protein for RAD50 nuclear import (PHS1) (2); Cell cycle organisation > mitosis and meiosis > meiotic recombination > meiotic double strand break processing > ssDNA endonuclease (COM1/SAE2) (2)
